Phenylalanine metabolism in unclassified Clostridiales 2 (metagenomic species pangenome msp_1373)
Subsystem of Gut microbiome atlas model msp_1373, a genome-scale metabolic model of unclassified Clostridiales 2 (metagenomic species pangenome msp_1373). It holds 4 reactions.
The model file names no subsystems; reactions are grouped by the subsystem or pathway that their identifiers have in BiGG, VMH, KEGG or MetaCyc, so a group may be only a fragment of its pathway.

1. acetaldehyde:NAD+ oxidoreductase (CoA-acetylating), EC 1.2.1.10
   NAD + CoA + Acetaldehyde => NADH + Acetyl-CoA + H+  (cytosol)

2. L-Phenylalanine:2-oxoglutarate aminotransferase, EC 2.6.1.1, 2.6.1.1, 2.6.1.9, 2.6.1.5, 2.6.1.57, 2.6.1.58, 2.6.1.9
   2-Oxoglutarate + L-Phenylalanine <=> L-Glutamate + Phenylpyruvate  (cytosol)

3. Succinyl-CoA:acetyl-CoA C-acyltransferase, EC 2.3.1.16, 2.3.1.174
   CoA + 3-Oxoadipyl-CoA => Acetyl-CoA + Succinyl-CoA  (cytosol)

4. S-Adenosyl-L-methionine:caffeoyl-CoA 3-O-methyltransferase, EC 2.1.1.104
   S-Adenosyl-L-methionine + Caffeoyl-CoA => S-Adenosyl-homocysteine + H+ + Feruloyl-CoA  (cytosol)